Biotin biosynthesis in Kushneria indalinina DSM 14324

Class: Cofactor biosynthesis. Proteins placed by automatic annotation (unreviewed entries).

Sub-pathway: 7,8-diaminononanoate from 8-amino-7-oxononanoate (SAM route)
Step 1 of 1: adenosylmethionine--8-amino-7-oxononanoate transaminase (EC 2.6.1.62). Genes: bioA (C8D72_2060, A0A3D9DX50)
  (8S)-8-amino-7-oxononanoate + S-adenosyl-L-methionine = S-adenosyl-4-methylsulfanyl-2-oxobutanoate + (7R,8S)-7,8-diammoniononanoate [RHEA:16861]

Sub-pathway: biotin from 7,8-diaminononanoate
Step 1 of 2: dethiobiotin synthase (EC 6.3.3.3). Genes: bioD (C8D72_2061, A0A3D9DWU0)
  (7R,8S)-7,8-diammoniononanoate + CO2 + ATP = (4R,5S)-dethiobiotin + ADP + phosphate + 3 H(+) [RHEA:15805]
Step 2 of 2: biotin synthase (EC 2.8.1.6). Genes: bioB (C8D72_2065, A0A3D9DWR8)
  (4R,5S)-dethiobiotin + (sulfur carrier)-SH + 2 reduced [2Fe-2S]-[ferredoxin] + 2 S-adenosyl-L-methionine = (sulfur carrier)-H + biotin + 2 5'-deoxyadenosine + 2 L-methionine + 2 oxidized [2Fe-2S]-[ferredoxin] [RHEA:22060]

Not placed at a step:
Member: malonyl-[acyl-carrier protein] O-methyltransferase (EC 2.1.1.197). Genes: bioC (C8D72_2062, A0A3D9DWT0)
  malonyl-[ACP] + S-adenosyl-L-methionine = malonyl-[ACP] methyl ester + S-adenosyl-L-homocysteine [RHEA:17105]
Member: 8-amino-7-oxononanoate synthase (EC 2.3.1.47). Genes: bioF (C8D72_2064, A0A3D9DXZ7)
  6-carboxyhexanoyl-[ACP] + L-alanine + H(+) = (8S)-8-amino-7-oxononanoate + holo-[ACP] + CO2 [RHEA:42288]
